Clusters of the STRING functional association network
Organism: Ooceraea biroi

Mixed, incl. KIND domain, and Collagen receptor activity: DMN91_011857 (Putative E3 ubiquitin-protein ligase makorin-1); DMN91_004924 (Discoidin domain-containing receptor); X777_06085 (Protein spire); X777_05588 (Ephexin-1); X777_01825 (Putative G-protein coupled receptor)
Mixed, incl. TOG domain, and Transglutaminase-like superfamily: DMN91_011575 (Galectin); X777_11840 (TOG domain-containing protein); X777_10554 (TOG domain-containing protein); X777_07216 (F-box only protein); DMN91_004510 (F-box only protein); DMN91_003014 (ATP-binding cassette sub-family G member); X777_03805 (Uncharacterized protein); DMN91_012027 (Uncharacterized protein); X777_15773 (Glucocorticoid-induced transcript 1 protein); X777_07805 (Uncharacterized protein)
TOG domain, and Galectin: DMN91_011575 (Galectin); X777_11840 (TOG domain-containing protein); X777_10554 (TOG domain-containing protein); DMN91_003014 (ATP-binding cassette sub-family G member); DMN91_012027 (Uncharacterized protein)
Mixed, incl. Hemimethylated DNA-binding protein YccV like, and Transglutaminase-like superfamily: X777_07216 (F-box only protein); DMN91_004510 (F-box only protein); X777_03805 (Uncharacterized protein); X777_15773 (Glucocorticoid-induced transcript 1 protein); X777_07805 (Uncharacterized protein)
POZ domain binding, and BED zinc finger: X777_11635 (Uncharacterized protein); X777_04020 (Protein suppressor of hairy wing); DMN91_002481 (Zinc finger BED domain-containing protein); X777_01326 (Transcription factor GAGA); DMN91_005174 (Longitudinals lacking protein-like protein)
Mixed, incl. Prominin, and Response to copper ion: X777_12827 (Prominin-1); DMN91_011766 (Metal regulatory transcription factor); X777_04029 (SCY1-like protein); X777_01231 (SCY1-like protein); DMN91_009563 (Protein-associating with the carboxyl-terminal domain of ezrin); DMN91_007485 (N-terminal kinase-like protein); X777_03391 (Uncharacterized protein); X777_03392 (Uncharacterized protein)
BLOC complex, and BORC complex: X777_02022 (Uncharacterized protein); DMN91_012498 (Loss of heterozygosity 12 chromosomal region 1 protein-like protein); X777_13864 (Uncharacterized protein); DMN91_005797 (Muted-like protein); X777_11162 (WD repeat-containing protein); DMN91_002781 (Biogenesis of lysosome-related organelles complex 1 subunit); DMN91_012862 (Uncharacterized protein); X777_09900 (Dysbindin-A); DMN91_009906 (Hermansky-Pudlak syndrome 3 protein-like protein); DMN91_004736 (BRCA1-A complex subunit Abraxas); X777_00805 (Uncharacterized protein); X777_02600 (KxDL domain-containing protein); DMN91_008691 (Biogenesis of lysosome-related organelles complex 1 subunit 6); X777_15894 (Cappuccino-like protein); X777_15320 (Hermansky-Pudlak syndrome 5 protein-like protein); DMN91_009677 (Biogenesis of lysosome-related organelles complex 1 subunit); DMN91_003928 (Protein APCDD1); DMN91_006560 (Uncharacterized protein)
BLOC complex, and BORC complex: DMN91_012498 (Loss of heterozygosity 12 chromosomal region 1 protein-like protein); X777_13864 (Uncharacterized protein); DMN91_005797 (Muted-like protein); DMN91_002781 (Biogenesis of lysosome-related organelles complex 1 subunit); DMN91_012862 (Uncharacterized protein); X777_09900 (Dysbindin-A); DMN91_009906 (Hermansky-Pudlak syndrome 3 protein-like protein); X777_02600 (KxDL domain-containing protein); DMN91_008691 (Biogenesis of lysosome-related organelles complex 1 subunit 6); X777_15894 (Cappuccino-like protein); X777_15320 (Hermansky-Pudlak syndrome 5 protein-like protein); DMN91_009677 (Biogenesis of lysosome-related organelles complex 1 subunit); DMN91_006560 (Uncharacterized protein)
BLOC-1 complex: DMN91_002781 (Biogenesis of lysosome-related organelles complex 1 subunit); X777_09900 (Dysbindin-A); DMN91_008691 (Biogenesis of lysosome-related organelles complex 1 subunit 6); X777_15894 (Cappuccino-like protein); DMN91_009677 (Biogenesis of lysosome-related organelles complex 1 subunit)
BORC complex: DMN91_012498 (Loss of heterozygosity 12 chromosomal region 1 protein-like protein); X777_13864 (Uncharacterized protein); DMN91_012862 (Uncharacterized protein); X777_02600 (KxDL domain-containing protein); DMN91_006560 (Uncharacterized protein)
AN1-like Zinc finger, and Carbohydrate sulfotransferase 8-10: X777_15592 (Carbohydrate sulfotransferase); DMN91_007531 (AN1-type zinc finger protein 2B); DMN91_001550 (AN1-type zinc finger protein); X777_07059 (Carbohydrate sulfotransferase); DMN91_008200 (DUF4210 domain-containing protein)
Mixed, incl. Rap protein signal transduction, and THUMP domain: DMN91_010233 (Ras-related protein Rab-28); X777_03549 (Small G protein signaling modulator 3-like protein); X777_04331 (Small G protein signaling modulator 3-like protein); X777_01502 (Zinc finger MYM-type protein); X777_13714 (THUMP domain-containing protein); X777_11909 (DENN domain-containing protein 5A); X777_10790 (Uncharacterized protein); X777_04382 (Uncharacterized protein); DMN91_002303 (T-cell immunomodulatory protein); X777_00940 (Uncharacterized protein); DMN91_001335 (Transmembrane BAX inhibitor motif-containing protein)
Mixed, incl. dDENN domain, and Gtr1/RagA G protein conserved region: DMN91_010233 (Ras-related protein Rab-28); X777_11909 (DENN domain-containing protein 5A); X777_10790 (Uncharacterized protein); DMN91_002303 (T-cell immunomodulatory protein); X777_00940 (Uncharacterized protein)
Rap protein signal transduction, and THUMP domain: X777_03549 (Small G protein signaling modulator 3-like protein); X777_04331 (Small G protein signaling modulator 3-like protein); X777_01502 (Zinc finger MYM-type protein); X777_13714 (THUMP domain-containing protein); DMN91_001335 (Transmembrane BAX inhibitor motif-containing protein)
Zinc finger C2H2 superfamily, and Transcription factor TFIIIC complex: DMN91_005378 (General transcription factor 3C polypeptide); DMN91_000410 (Uncharacterized protein); X777_16254 (Uncharacterized protein); X777_00497 (Uncharacterized protein); X777_15447 (Early growth response protein); X777_14420 (Mab-21 domain-containing protein); X777_11727 (Speckle-type POZ protein-like protein); X777_12201 (Protein glass); DMN91_009405 (Krueppel-like factor); X777_10735 (Uncharacterized protein); X777_11726 (Speckle-type POZ protein); X777_11729 (Protein maternal effect lethal); X777_09920 (Zinc finger and SCAN domain-containing protein); X777_09925 (Gastrula zinc finger protein XlCGF57.1); X777_09654 (Uncharacterized protein); DMN91_003264 (PR domain zinc finger protein); DMN91_008809 (Uncharacterized protein); X777_06548 (Uncharacterized protein); X777_06553 (Uncharacterized protein); X777_06551 (Uncharacterized protein); DMN91_001936 (C2H2-type domain-containing protein); X777_07171 (General transcription factor 3C polypeptide); X777_05842 (Zinc finger and SCAN domain-containing protein); X777_06545 (Uncharacterized protein); X777_06550 (Uncharacterized protein); X777_04526 (Uncharacterized protein); X777_04941 (Replication initiator); X777_05046 (Krueppel-like factor); X777_05242 (Uncharacterized protein); X777_04849 (Uncharacterized protein); X777_04939 (Zinc finger and BTB domain-containing protein); DMN91_011504 (Uncharacterized protein); DMN91_000572 (Transcriptional repressor scratch); DMN91_010300 (General transcription factor 3C polypeptide); X777_03079 (Uncharacterized protein); X777_02319 (Protein roadkill); DMN91_010386 (Uncharacterized protein); X777_02796 (Uncharacterized protein); X777_02621 (Uncharacterized protein); DMN91_003070 (Uncharacterized protein); X777_00932 (Uncharacterized protein); X777_14919 (Protein tramtrack, alpha isoform); DMN91_006341 (General transcription factor 3C polypeptide); DMN91_009029 (Uncharacterized protein); X777_14868 (NGFI-A-binding protein-like protein); DMN91_010851 (Uncharacterized protein); X777_15664 (SCAN domain-containing protein); X777_08244 (Uncharacterized protein); X777_08468 (Protein glass); X777_13533 (Krueppel-like factor); X777_14615 (Krueppel-like factor); X777_08241 (Protein bric-a-brac); DMN91_004722 (Zinc finger and BTB domain-containing protein); X777_05417 (Krueppel-like factor)
Zinc finger C2H2 superfamily: DMN91_000410 (Uncharacterized protein); X777_00497 (Uncharacterized protein); X777_15447 (Early growth response protein); X777_11727 (Speckle-type POZ protein-like protein); X777_12201 (Protein glass); DMN91_009405 (Krueppel-like factor); X777_10735 (Uncharacterized protein); X777_11726 (Speckle-type POZ protein); X777_11729 (Protein maternal effect lethal); X777_09920 (Zinc finger and SCAN domain-containing protein); X777_09925 (Gastrula zinc finger protein XlCGF57.1); X777_09654 (Uncharacterized protein); DMN91_003264 (PR domain zinc finger protein); DMN91_008809 (Uncharacterized protein); X777_06548 (Uncharacterized protein); X777_06553 (Uncharacterized protein); X777_06551 (Uncharacterized protein); X777_05842 (Zinc finger and SCAN domain-containing protein); X777_06545 (Uncharacterized protein); X777_06550 (Uncharacterized protein); X777_04526 (Uncharacterized protein); X777_04941 (Replication initiator); X777_04849 (Uncharacterized protein); X777_04939 (Zinc finger and BTB domain-containing protein); DMN91_011504 (Uncharacterized protein); DMN91_000572 (Transcriptional repressor scratch); X777_03079 (Uncharacterized protein); X777_02319 (Protein roadkill); DMN91_010386 (Uncharacterized protein); X777_02796 (Uncharacterized protein); X777_02621 (Uncharacterized protein); X777_00932 (Uncharacterized protein); X777_14919 (Protein tramtrack, alpha isoform); DMN91_009029 (Uncharacterized protein); DMN91_010851 (Uncharacterized protein); X777_15664 (SCAN domain-containing protein); X777_08244 (Uncharacterized protein); X777_08468 (Protein glass); X777_13533 (Krueppel-like factor); X777_14615 (Krueppel-like factor); X777_08241 (Protein bric-a-brac); DMN91_004722 (Zinc finger and BTB domain-containing protein); X777_05417 (Krueppel-like factor)
Zinc finger C2H2 superfamily: DMN91_000410 (Uncharacterized protein); X777_00497 (Uncharacterized protein); X777_12201 (Protein glass); DMN91_009405 (Krueppel-like factor); X777_10735 (Uncharacterized protein); X777_09920 (Zinc finger and SCAN domain-containing protein); X777_06548 (Uncharacterized protein); X777_06553 (Uncharacterized protein); X777_06551 (Uncharacterized protein); X777_06545 (Uncharacterized protein); X777_06550 (Uncharacterized protein); X777_04941 (Replication initiator); X777_04849 (Uncharacterized protein); X777_04939 (Zinc finger and BTB domain-containing protein); DMN91_000572 (Transcriptional repressor scratch); DMN91_010386 (Uncharacterized protein); X777_02621 (Uncharacterized protein); X777_00932 (Uncharacterized protein); DMN91_009029 (Uncharacterized protein); DMN91_010851 (Uncharacterized protein); X777_14615 (Krueppel-like factor); DMN91_004722 (Zinc finger and BTB domain-containing protein); X777_05417 (Krueppel-like factor)
Mixed, incl. Zinc-finger associated domain (zf-AD), and Bacterial regulatory protein, arsR family: X777_12201 (Protein glass); DMN91_009405 (Krueppel-like factor); X777_10735 (Uncharacterized protein); X777_06553 (Uncharacterized protein); X777_06551 (Uncharacterized protein); X777_06545 (Uncharacterized protein); X777_06550 (Uncharacterized protein); X777_04941 (Replication initiator); X777_04849 (Uncharacterized protein); X777_04939 (Zinc finger and BTB domain-containing protein); DMN91_000572 (Transcriptional repressor scratch); DMN91_010386 (Uncharacterized protein); X777_00932 (Uncharacterized protein); DMN91_009029 (Uncharacterized protein); DMN91_010851 (Uncharacterized protein); X777_14615 (Krueppel-like factor); DMN91_004722 (Zinc finger and BTB domain-containing protein)
Mixed, incl. Bacterial regulatory protein, arsR family, and Zinc-finger associated domain (zf-AD): X777_10735 (Uncharacterized protein); X777_06545 (Uncharacterized protein); X777_06550 (Uncharacterized protein); X777_04941 (Replication initiator); X777_04849 (Uncharacterized protein); DMN91_000572 (Transcriptional repressor scratch); DMN91_010386 (Uncharacterized protein); X777_00932 (Uncharacterized protein); DMN91_009029 (Uncharacterized protein); DMN91_010851 (Uncharacterized protein); X777_14615 (Krueppel-like factor); DMN91_004722 (Zinc finger and BTB domain-containing protein)
Mixed, incl. Zinc-finger associated domain (zf-AD), and HDACs deacetylate histones: X777_06550 (Uncharacterized protein); X777_04941 (Replication initiator); DMN91_010386 (Uncharacterized protein); DMN91_009029 (Uncharacterized protein); DMN91_004722 (Zinc finger and BTB domain-containing protein)
Mixed, incl. Nephrocyte diaphragm assembly, and Zinc-finger associated domain (zf-AD): X777_12201 (Protein glass); DMN91_009405 (Krueppel-like factor); X777_06553 (Uncharacterized protein); X777_06551 (Uncharacterized protein); X777_04939 (Zinc finger and BTB domain-containing protein)
Mixed, incl. Negative regulation of protein import into nucleus, and Sperm DNA decondensation: X777_15447 (Early growth response protein); X777_11727 (Speckle-type POZ protein-like protein); X777_11726 (Speckle-type POZ protein); X777_11729 (Protein maternal effect lethal); DMN91_003264 (PR domain zinc finger protein); DMN91_008809 (Uncharacterized protein); X777_05842 (Zinc finger and SCAN domain-containing protein); X777_04526 (Uncharacterized protein); X777_03079 (Uncharacterized protein); X777_02319 (Protein roadkill); X777_02796 (Uncharacterized protein); X777_14919 (Protein tramtrack, alpha isoform); X777_15664 (SCAN domain-containing protein); X777_08244 (Uncharacterized protein); X777_08468 (Protein glass); X777_13533 (Krueppel-like factor); X777_08241 (Protein bric-a-brac)
Mixed, incl. Negative regulation of protein import into nucleus, and Geminin: X777_11727 (Speckle-type POZ protein-like protein); X777_11726 (Speckle-type POZ protein); X777_11729 (Protein maternal effect lethal); DMN91_003264 (PR domain zinc finger protein); DMN91_008809 (Uncharacterized protein); X777_05842 (Zinc finger and SCAN domain-containing protein); X777_04526 (Uncharacterized protein); X777_03079 (Uncharacterized protein); X777_02319 (Protein roadkill); X777_02796 (Uncharacterized protein); X777_15664 (SCAN domain-containing protein)
Negative regulation of protein import into nucleus, and Geminin: X777_11726 (Speckle-type POZ protein); X777_11729 (Protein maternal effect lethal); X777_04526 (Uncharacterized protein); X777_02319 (Protein roadkill); X777_02796 (Uncharacterized protein)
Transcription factor TFIIIC complex, and NGF-stimulated transcription: DMN91_005378 (General transcription factor 3C polypeptide); X777_16254 (Uncharacterized protein); X777_14420 (Mab-21 domain-containing protein); DMN91_001936 (C2H2-type domain-containing protein); X777_07171 (General transcription factor 3C polypeptide); X777_05242 (Uncharacterized protein); DMN91_010300 (General transcription factor 3C polypeptide); DMN91_003070 (Uncharacterized protein); DMN91_006341 (General transcription factor 3C polypeptide); X777_14868 (NGFI-A-binding protein-like protein)
Transcription factor TFIIIC complex: DMN91_005378 (General transcription factor 3C polypeptide); X777_07171 (General transcription factor 3C polypeptide); DMN91_010300 (General transcription factor 3C polypeptide); DMN91_003070 (Uncharacterized protein); DMN91_006341 (General transcription factor 3C polypeptide)
Mixed, incl. Female genitalia development, and Zinc finger, double-stranded RNA binding: X777_10394 (Leucine-rich repeat and immunoglobulin-like domain-containing nogo rec); X777_06549 (Uncharacterized protein); X777_08499 (Protein bric-a-brac); DMN91_010380 (Gastrula zinc finger protein XlCGF46.1); X777_11984 (Transcription factor Ken); X777_10123 (Uncharacterized protein)
Triacylglycerol lipase family: X777_00242 (Lipase member H); X777_14438 (Lipase member H); X777_12773 (KDEL motif-containing protein); X777_14437 (Lipase member H-B); X777_09446 (Lipase member H); X777_05098 (Pancreatic triacylglycerol lipase); X777_02326 (Phospholipase A1); X777_02325 (Venom phospholipase A1); X777_01318 (Lipase member H-A); X777_07846 (Pancreatic lipase-related protein); X777_10127 (Cytochrome P450 6j1); DMN91_003186 (Pancreatic lipase-related protein)
Triacylglycerol lipase family: X777_14438 (Lipase member H); X777_12773 (KDEL motif-containing protein); X777_05098 (Pancreatic triacylglycerol lipase); X777_02325 (Venom phospholipase A1); X777_07846 (Pancreatic lipase-related protein)
tRNA methylation, and tRNA dihydrouridine synthesis: X777_03179 (tRNA (Uracil-5-)-methyltransferase-like protein A); DMN91_011406 (Putative tRNA (cytidine(32)/guanosine(34)-2'-O)-methyltransferase); X777_12096 (tRNA-dihydrouridine synthase 3-like protein); DMN91_001303 (tRNA-dihydrouridine synthase 4-like protein); DMN91_001883 (tRNA pseudouridine synthase A, mitochondrial); DMN91_004982 (tRNA (Uracil-5-)-methyltransferase-like protein A); X777_05818 (tRNA 2-thiocytidine biosynthesis protein TtcA); X777_05994 (tRNA (guanine-N(7)-)-methyltransferase); X777_05344 (tRNA-dihydrouridine synthase 2-like protein); X777_02981 (tRNA (guanine(37)-N1)-methyltransferase); DMN91_000998 (Alkylated DNA repair protein alkB-like protein); X777_16001 (Putative N(2),N(2)-dimethylguanosine tRNA methyltransferase); X777_15818 (tRNA (Adenine-N(1)-)-methyltransferase non-catalytic subunit TRM6); DMN91_008494 (Uncharacterized protein); wuho (tRNA (guanine-N(7)-)-methyltransferase non-catalytic subunit wuho); X777_15100 (Methyltransf_11 domain-containing protein); X777_13510 (MADF domain-containing protein); X777_13580 (tRNA (adenine(58)-N(1))-methyltransferase catalytic subunit TRMT61A); X777_08197 (tRNA guanosine-2'-O-methyltransferase TRM11-like protein); DMN91_005024 (tRNA (Cytosine-5-)-methyltransferase); X777_08185 (Thyroid adenoma-associated protein-like protein); DMN91_005366 (Thyroid adenoma-associated protein-like protein); X777_03367 (WD repeat-containing protein); DMN91_006393 (Uncharacterized protein); X777_07491 (RNA (Guanine-9-)-methyltransferase domain-containing protein)
Major facilitator, sugar transporter-like, and Triglyceride catabolism: DMN91_008827 (Uncharacterized protein); X777_00562 (Uncharacterized protein); X777_16299 (Synaptic vesicle glycoprotein 2B); DMN91_012954 (Organic cation transporter protein); X777_00097 (Thiamine transporter); X777_15501 (Histidine decarboxylase); DMN91_012343 (Hormone-sensitive lipase); X777_14502 (Facilitated trehalose transporter Tret1); DMN91_001367 (Organic cation transporter protein); X777_12848 (Facilitated trehalose transporter Tret1); X777_12551 (Facilitated trehalose transporter Tret1); DMN91_005251 (Facilitated trehalose transporter Tret1); X777_12549 (Facilitated trehalose transporter Tret1-2-like protein); X777_11592 (Facilitated trehalose transporter Tret1); X777_11093 (Facilitated trehalose transporter Tret1); X777_10686 (Facilitated trehalose transporter Tret1); X777_11539 (Glucose transporter type); X777_11003 (Synaptic vesicle glycoprotein 2B); X777_10371 (Solute carrier family 22 member); X777_11320 (Perilipin-1); X777_09978 (Solute carrier family 22 member); X777_09456 (Facilitated trehalose transporter Tret1-2-like protein); X777_10894 (Uncharacterized protein); X777_10863 (Facilitated trehalose transporter Tret1); X777_08860 (Facilitated trehalose transporter Tret1); X777_08858 (Facilitated trehalose transporter Tret1); DMN91_003435 (Synaptic vesicle glycoprotein 2B); X777_06761 (Solute carrier family 22 member); DMN91_011798 (Mitochondrial ornithine transporter); X777_06500 (Uncharacterized protein); X777_04902 (Synaptic vesicle glycoprotein 2B); X777_04946 (Facilitated trehalose transporter Tret1); X777_05262 (Lipid storage droplets surface-binding protein); X777_04844 (Organic cation transporter); X777_05263 (Lipid storage droplets surface-binding protein); X777_03789 (Facilitated trehalose transporter Tret1); DMN91_000029 (Lipid storage droplets surface-binding protein); X777_03982 (Synaptic vesicle glycoprotein 2A); X777_05377 (Facilitated trehalose transporter Tret1-2-like protein); X777_01608 (Facilitated trehalose transporter Tret1); DMN91_003297 (Facilitated trehalose transporter Tret1); X777_01607 (Facilitated trehalose transporter Tret1); X777_01832 (Synaptic vesicle 2-related protein); X777_02152 (Glycine receptor subunit alpha-3); X777_00885 (Facilitated trehalose transporter Tret1); DMN91_002910 (Transporter); DMN91_003141 (Facilitated trehalose transporter Tret1); X777_01437 (Hymenoptaecin); X777_14841 (Solute carrier family 2, facilitated glucose transporter member); X777_00401 (Facilitated trehalose transporter Tret1); X777_16660 (Synaptic vesicle glycoprotein 2B); X777_16010 (Solute carrier family 2, facilitated glucose transporter member); DMN91_010509 (Uncharacterized protein); DMN91_005312 (Abhydrolase domain-containing protein); DMN91_003470 (Facilitated trehalose transporter Tret1); X777_07821 (Facilitated trehalose transporter Tret1-2-like protein); X777_07822 (Facilitated trehalose transporter Tret1); DMN91_010681 (Proton-coupled folate transporter); X777_03357 (Facilitated trehalose transporter Tret1); X777_07586 (Facilitated trehalose transporter Tret1)
Major facilitator, sugar transporter-like, and Perilipin: X777_00562 (Uncharacterized protein); X777_16299 (Synaptic vesicle glycoprotein 2B); DMN91_012954 (Organic cation transporter protein); DMN91_012343 (Hormone-sensitive lipase); X777_14502 (Facilitated trehalose transporter Tret1); DMN91_001367 (Organic cation transporter protein); X777_12848 (Facilitated trehalose transporter Tret1); DMN91_005251 (Facilitated trehalose transporter Tret1); X777_12549 (Facilitated trehalose transporter Tret1-2-like protein); X777_11592 (Facilitated trehalose transporter Tret1); X777_11093 (Facilitated trehalose transporter Tret1); X777_10686 (Facilitated trehalose transporter Tret1); X777_11539 (Glucose transporter type); X777_11003 (Synaptic vesicle glycoprotein 2B); X777_10371 (Solute carrier family 22 member); X777_11320 (Perilipin-1); X777_09978 (Solute carrier family 22 member); X777_09456 (Facilitated trehalose transporter Tret1-2-like protein); X777_10894 (Uncharacterized protein); X777_10863 (Facilitated trehalose transporter Tret1); X777_08860 (Facilitated trehalose transporter Tret1); X777_08858 (Facilitated trehalose transporter Tret1); DMN91_003435 (Synaptic vesicle glycoprotein 2B); X777_06761 (Solute carrier family 22 member); X777_06500 (Uncharacterized protein); X777_04902 (Synaptic vesicle glycoprotein 2B); X777_04946 (Facilitated trehalose transporter Tret1); X777_05262 (Lipid storage droplets surface-binding protein); X777_05263 (Lipid storage droplets surface-binding protein); X777_03789 (Facilitated trehalose transporter Tret1); DMN91_000029 (Lipid storage droplets surface-binding protein); X777_03982 (Synaptic vesicle glycoprotein 2A); X777_05377 (Facilitated trehalose transporter Tret1-2-like protein); X777_01608 (Facilitated trehalose transporter Tret1); DMN91_003297 (Facilitated trehalose transporter Tret1); X777_01607 (Facilitated trehalose transporter Tret1); X777_01832 (Synaptic vesicle 2-related protein); X777_00885 (Facilitated trehalose transporter Tret1); DMN91_003141 (Facilitated trehalose transporter Tret1); X777_01437 (Hymenoptaecin); X777_14841 (Solute carrier family 2, facilitated glucose transporter member); X777_00401 (Facilitated trehalose transporter Tret1); X777_16660 (Synaptic vesicle glycoprotein 2B); X777_16010 (Solute carrier family 2, facilitated glucose transporter member); DMN91_010509 (Uncharacterized protein); DMN91_005312 (Abhydrolase domain-containing protein); DMN91_003470 (Facilitated trehalose transporter Tret1); X777_07821 (Facilitated trehalose transporter Tret1-2-like protein); X777_07822 (Facilitated trehalose transporter Tret1); X777_03357 (Facilitated trehalose transporter Tret1); X777_07586 (Facilitated trehalose transporter Tret1)
Major facilitator, sugar transporter-like: X777_16299 (Synaptic vesicle glycoprotein 2B); DMN91_012954 (Organic cation transporter protein); X777_14502 (Facilitated trehalose transporter Tret1); DMN91_001367 (Organic cation transporter protein); X777_12848 (Facilitated trehalose transporter Tret1); DMN91_005251 (Facilitated trehalose transporter Tret1); X777_12549 (Facilitated trehalose transporter Tret1-2-like protein); X777_11592 (Facilitated trehalose transporter Tret1); X777_11093 (Facilitated trehalose transporter Tret1); X777_10686 (Facilitated trehalose transporter Tret1); X777_11539 (Glucose transporter type); X777_11003 (Synaptic vesicle glycoprotein 2B); X777_10371 (Solute carrier family 22 member); X777_09978 (Solute carrier family 22 member); X777_09456 (Facilitated trehalose transporter Tret1-2-like protein); X777_10894 (Uncharacterized protein); X777_10863 (Facilitated trehalose transporter Tret1); X777_08860 (Facilitated trehalose transporter Tret1); X777_08858 (Facilitated trehalose transporter Tret1); DMN91_003435 (Synaptic vesicle glycoprotein 2B); X777_06761 (Solute carrier family 22 member); X777_06500 (Uncharacterized protein); X777_04902 (Synaptic vesicle glycoprotein 2B); X777_04946 (Facilitated trehalose transporter Tret1); X777_03789 (Facilitated trehalose transporter Tret1); X777_03982 (Synaptic vesicle glycoprotein 2A); X777_05377 (Facilitated trehalose transporter Tret1-2-like protein); X777_01608 (Facilitated trehalose transporter Tret1); DMN91_003297 (Facilitated trehalose transporter Tret1); X777_01607 (Facilitated trehalose transporter Tret1); X777_01832 (Synaptic vesicle 2-related protein); X777_00885 (Facilitated trehalose transporter Tret1); DMN91_003141 (Facilitated trehalose transporter Tret1); X777_01437 (Hymenoptaecin); X777_14841 (Solute carrier family 2, facilitated glucose transporter member); X777_00401 (Facilitated trehalose transporter Tret1); X777_16660 (Synaptic vesicle glycoprotein 2B); X777_16010 (Solute carrier family 2, facilitated glucose transporter member); DMN91_003470 (Facilitated trehalose transporter Tret1); X777_07821 (Facilitated trehalose transporter Tret1-2-like protein); X777_07822 (Facilitated trehalose transporter Tret1); X777_03357 (Facilitated trehalose transporter Tret1); X777_07586 (Facilitated trehalose transporter Tret1)
